L-leucine biosynthesis in Roseovarius lutimaris

Class: Amino-acid biosynthesis. Proteins placed by automatic annotation (unreviewed entries).

Sub-pathway: L-leucine from 3-methyl-2-oxobutanoate
Step 1 of 4: 2-isopropylmalate synthase (EC 2.3.3.13). Genes: leuA (SAMN04487859_10596, A0A1I5A629)
  3-methyl-2-oxobutanoate + acetyl-CoA + H2O = (2S)-2-isopropylmalate + CoA + H(+) [RHEA:21524]
Step 2 of 4: 3-isopropylmalate dehydratase (EC 4.2.1.33). Genes: leuD (SAMN04487859_11127, A0A1I5CW20), leuC (SAMN04487859_11128, A0A1I5CW39)
  (2R,3S)-3-isopropylmalate = (2S)-2-isopropylmalate [RHEA:32287]
Step 3 of 4: 3-isopropylmalate dehydrogenase (EC 1.1.1.85). Genes: leuB (SAMN04487859_11122, A0A1I5CVW4)
  (2R,3S)-3-isopropylmalate + NAD(+) = 4-methyl-2-oxopentanoate + CO2 + NADH [RHEA:32271]
Step 4 of 4: branched-chain-amino-acid transaminase (EC 2.6.1.42). Genes: ilvE (SAMN04487859_11545, A0A1I5E9L0)
  L-valine + 2-oxoglutarate = 3-methyl-2-oxobutanoate + L-glutamate [RHEA:24813]
  L-leucine + 2-oxoglutarate = 4-methyl-2-oxopentanoate + L-glutamate [RHEA:18321]
  L-isoleucine + 2-oxoglutarate = (S)-3-methyl-2-oxopentanoate + L-glutamate [RHEA:24801]
